Pathway: Ascorbate and aldarate metabolism - Scomber scombrus (Atlantic mackerel)
KEGG pathway ssco00053
Organism: Scomber scombrus (Atlantic mackerel) (Eukaryotes > Animals > Fishes > other Teleostei)
Genes are placed on KEGG's reference pathway by orthology. The organism may not use every step.
Class: Metabolism > Carbohydrate metabolism

## Ascorbate biosynthesis, animals, glucose-1P => ascorbate (module M00129, partly present)
1. D-Glucose 1-phosphate => UDP-glucose. UTP + D-Glucose 1-phosphate <=> Diphosphate + UDP-glucose (R00289, EC 2.7.7.9). Catalysed by UTP--glucose-1-phosphate uridylyltransferase: ugp2b (133991792), 133999840.
2. UDP-glucose => UDP-glucuronate. UDP-glucose + H2O + 2 NAD+ <=> UDP-glucuronate + 2 NADH + 2 H+ (R00286, EC 1.1.1.22). Catalysed by UDPglucose 6-dehydrogenase: ugdh (133991130).
3. UDP-glucuronate <=> beta-D-Glucuronoside. UDP-glucuronate + ROH <=> UDP + beta-D-Glucuronoside (R01383, EC 2.4.1.17). Catalysed by glucuronosyltransferase: 133978525, 133978526, 133978527, 133978528, 133978529, 133978530, 133978564, 133978566, 133979072, 133979594, 133981595, 133981603, 133981617, 133981947, 133990313, 133992563, ugt5d1 (133994057), 133999310, 134003307, ugt5g1 (134005747).
4. beta-D-Glucuronoside => D-Glucuronate. H2O + beta-D-Glucuronoside <=> D-Glucuronate + Alcohol (R01478, EC 3.2.1.31). Catalysed by beta-glucuronidase: gusb (133994613); klotho: kl (133993910).
5. D-Glucuronate <=> L-Gulonate. L-Gulonate + NADP+ <=> D-Glucuronate + NADPH + H+ (R01481, EC 1.1.1.2). Catalysed by alcohol dehydrogenase (NADP+): akr1a1a (133978909), akr1a1b (133984978).
6. L-Gulonate <=> L-Gulono-1,4-lactone. L-Gulono-1,4-lactone + H2O <=> L-Gulonate (R02933, EC 3.1.1.17). Catalysed by gluconolactonase: rgn (133977244).
7. L-Gulono-1,4-lactone => Ascorbate. Reaction R03184 then R00647 or R10053. No gene is listed for this step.

## UDP-GlcA biosynthesis, myo-inositol => GlcA => UDP-GlcA (module M00994, partly present)
1. myo-Inositol => D-Glucuronate. myo-Inositol + Oxygen <=> D-Glucuronate + H2O (R01184, EC 1.13.99.1). Catalysed by inositol oxygenase: miox (133981872).
2. D-Glucuronate <=> D-Glucuronate 1-phosphate. ATP + D-Glucuronate <=> ADP + D-Glucuronate 1-phosphate (R01476, EC 2.7.1.43). Catalysed by glucuronokinase: gkup (133980719).
3. D-Glucuronate 1-phosphate => UDP-glucuronate. Reaction R01381. No gene is listed for this step.

## Further reactions
  L-Galactose => L-Galactono-1,4-lactone. L-Galactose + NAD+ <=> L-Galactono-1,4-lactone + NADH + H+ (R07675, EC 1.1.1.122). Catalysed by D-threo-aldose 1-dehydrogenase: hsd17b14 (133999640).
  UDP-glucuronate => D-Glucuronate. UDP-glucuronate + H2O <=> UDP + D-Glucuronate (R08615, EC 2.4.1.17). Catalysed by glucuronosyltransferase: 133978525, 133978526, 133978527, 133978528, 133978529, 133978530, 133978564, 133978566, 133979072, 133979594, 133981595, 133981603, 133981617, 133981947, 133990313, 133992563, ugt5d1, 133999310, 134003307, ugt5g1.
  D-Glucuronolactone <=> D-Glucarate. D-Glucuronolactone + NAD+ + 2 H2O <=> D-Glucarate + NADH + H+ (R02957, EC 1.2.1.3). Catalysed by aldehyde dehydrogenase (NAD+): 133980394, 133980396, 133982847, aldh3a2b (133993693), aldh16a1 (134000097); aldehyde dehydrogenase family 9 member A1: aldh9a1a.1 (133984320), aldh9a1b (133990261); aldehyde dehydrogenase family 7 member A1: aldh7a1 (133984779).
  2,5-Dioxopentanoate <=> 2-Oxoglutarate. 2,5-Dioxopentanoate + NADP+ + H2O <=> 2-Oxoglutarate + NADPH + H+ (R00264, EC 1.2.1.3). Catalysed by aldehyde dehydrogenase (NAD+): 133980394, 133980396, 133982847, aldh3a2b, aldh16a1.

## Compounds on the reference map, across all species
Pyruvate; 2-Oxoglutarate; UDP-glucose; Ascorbate; GDP-mannose; myo-Inositol; UDP-glucuronate; D-Glucuronate; D-Arabinose; D-Xylulose 5-phosphate; L-Arabinose; D-Galacturonate; 2,5-Dioxopentanoate; L-Arabinonate; D-Tagaturonate; UDP-D-galacturonate; 3-Dehydro-L-gulonate; D-Arabinono-1,4-lactone; 5-Dehydro-4-deoxy-D-glucarate; 2-Dehydro-3-deoxy-L-arabinonate; L-Gulonate; D-Glucarate; D-Arabinonate; D-Galactarate; L-Gulono-1,4-lactone; Monodehydroascorbate; L-Ribulose 5-phosphate; L-Arabinono-1,4-lactone; L-Galactono-1,4-lactone; 2-Hydroxy-3-oxopropanoate; Threonate; L-Galactose; GDP-L-galactose; D-Glucuronolactone; beta-D-Glucuronoside; 3-Dehydro-L-threonate; L-xylo-Hexulonolactone; L-Xylulose 5-phosphate; 2-Dehydro-3-deoxy-D-xylonate; 2-Dehydro-3-deoxy-D-glucarate; 1-Phospho-alpha-D-galacturonate; (4R,5S)-4,5,6-Trihydroxy-2,3-dioxohexanoate; D-Glucuronate 1-phosphate; L-Xylonate; L-Lyxonate; Dehydroascorbate; Dehydro-D-arabinono-1,4-lactone; 3-Dehydro-L-gulonate 6-phosphate; L-Gulose; L-Gulose 1-phosphate; GDP-L-gulose; beta-L-Galactose 1-phosphate; L-Galactonate; L-Ascorbate 6-phosphate; D-Galactaro-1,5-lactone; D-Galactaro-1,4-lactone; L-Galactono-1,5-lactone

## Related pathways
  Citrate cycle (TCA cycle); Pentose and glucuronate interconversions; Fructose and mannose metabolism; Amino sugar and nucleotide sugar metabolism; Glyoxylate and dicarboxylate metabolism
